Organism: Setaria italica
Source: MapMan bin assignment (PLAZA 5.0)

Subgroup 1 (3):
Seita.5G020500, Seita.9G408600, Seita.3G270900

SMU complex (3):
Seita.5G154200, Seita.7G322300, Seita.8G027800

Subgroup 3 (5):
Seita.9G389400, Seita.2G402800, Seita.9G395300, Seita.8G249800, Seita.3G326000

Subgroup 4 (3):
Seita.1G107000, Seita.9G568700, Seita.7G015000

Subgroup 5 (3):
Seita.4G045100, Seita.1G228900, Seita.1G347000

Subgroup 6 (4):
Seita.3G042400 Seita.3G042500 Seita.5G110500 Seita.7G272100

Subgroup 7 (4):
Seita.6G236300, Seita.4G036400, Seita.4G017000, Seita.2G282800

Subgroup 8 (3):
Seita.6G158400, Seita.5G229600, Seita.9G385400

Regulatory kinase (2):
Seita.3G409300, Seita.9G120400

Subgroup 10 (2):
Seita.6G077800, Seita.4G238900

MapMan bin: RNA processing > pre-mRNA splicing > spliceosome-associated non-snRNP factor activities
Identifier: 16.2.6
Parent bin: RNA processing > pre-mRNA splicing
Child terms with annotated genes: RNA processing > pre-mRNA splicing > spliceosome-associated non-snRNP factor activities > splicing factor (SR30/34) (3); RNA processing > pre-mRNA splicing > spliceosome-associated non-snRNP factor activities > SMU splicing factor complex (3); RNA processing > pre-mRNA splicing > spliceosome-associated non-snRNP factor activities > splicing factor (SCL28/30/33) (5); RNA processing > pre-mRNA splicing > spliceosome-associated non-snRNP factor activities > splicing factor (RS31/40/41) (3); RNA processing > pre-mRNA splicing > spliceosome-associated non-snRNP factor activities > splicing factor (RSZ21/22) (3); RNA processing > pre-mRNA splicing > spliceosome-associated non-snRNP factor activities > splicing factor (RSZ32/33) (4); RNA processing > pre-mRNA splicing > spliceosome-associated non-snRNP factor activities > splicing factor (NSR) (4); RNA processing > pre-mRNA splicing > spliceosome-associated non-snRNP factor activities > splicing factor (PTB) (3); RNA processing > pre-mRNA splicing > spliceosome-associated non-snRNP factor activities > splicing regulatory kinase (PRP4K) (2); RNA processing > pre-mRNA splicing > spliceosome-associated non-snRNP factor activities > splicing factor (SLU7) (2)
